Path2Models BMID000000141163: Selenocompound metabolism
Organism: Serratia plymuthica (strain AS9)
13 reactions and 18 genes.
The model assigns no subsystems; reactions are grouped by the KEGG pathway of their KEGG reaction, so a group may be only a fragment of its pathway. Arrows are two-way because the pipeline did not curate directions.

- 2 H(+) + 3 H2O + 3 NADP(+) + hydrogen selenide <=> 5 H(+) + selenous acid + 3 NADPH in the intracellular. Hydrogen selenide:NADP+ oxidoreductase (EC 1.8.1.2, 1.8.1.9), encoded by trxB [SerAS9_1661].
- H2O + ATP + hydrogen selenide <=> H(+) + selenophosphate + AMP + phosphate in the intracellular. ATP:selenide, water phosphotransferase (EC 2.7.9.3), encoded by selD [SerAS9_2751].
- H(+) + phosphate + L-selenocysteinyl-tRNA(Sec) <=> selenophosphate + L-seryl-tRNA(Sec) in the intracellular. selenophosphate:L-seryl-tRNASec selenium transferase (EC 2.9.1.1), encoded by selA [SerAS9_0048] or SERAS9_RS22380 [SerAS9_4480].
- H(+) + L-alanine zwitterion + an oxidized electron acceptor + hydrogen selenide <=> AH2 + L-selenocysteine zwitterion in the intracellular. L-selenocysteine selenide-lyase (L-alanine-forming) (EC 4.4.1.16), encoded by sufS [SerAS9_2125] or SERAS9_RS12410 [SerAS9_2475].
- H(+) + O-phosphonato-L-homoserine(2-) + L-selenocysteine zwitterion <=> H(+) + L-selenocystathionine + phosphate in the intracellular. O-phosphorylhomoserine:selenocysteine Se-(3-amino-3-carboxypropyl)transferase (EC 2.5.1.-, 2.5.1.48), encoded by metB [SerAS9_4882].
- H(+) + L-selenocystathionine + succinate(2-) <=> L-selenocysteine zwitterion + O-succinyl-L-homoserinate(1-) in the intracellular. O4-succinyl-L-homoserine:L-selenocysteine Se-(3-amino-3-carboxypropyl)transferase (EC 2.5.1.48), encoded by metB [SerAS9_4882].
- 2 H(+) + NH4(+) + pyruvate + selenohomocysteine <=> 2 H(+) + L-selenocystathionine + H2O in the intracellular. Selenocystathionine L-homocysteine-lyase (deaminating) (EC 4.4.1.8), encoded by SERAS9_RS11145 [SerAS9_2216] or SERAS9_RS14405 [SerAS9_2884] or metC [SerAS9_4301] or metC [SerAS9_4355].
- 2 H(+) + selenic acid + ATP <=> 2 H(+) + diphosphate(3-) + adenosine 5'-phosphoselenate in the intracellular. ATP:selenate adenylyltransferase (EC 2.7.7.4), encoded by cysD [SerAS9_0745] or cysN [SerAS9_0746].
- diphosphate(3-) + AMP + Sem-tRNA(Met) <=> L-selenomethionine + ATP + tRNA(Met) in the intracellular. Selenomethionine:tRNAMet ligase (AMP-forming) (EC 6.1.1.10), encoded by metG [SerAS9_1542].
- NH4(+) + 2-oxobutanoate + methylselenol <=> L-selenomethionine + H2O in the intracellular. Selenomethionine methanethiol-lyase (deaminating) (EC 4.4.1.1, 4.4.1.11), encoded by SERAS9_RS03735 [SerAS9_0733].
- 5 H(+) + L-selenomethionine + tetrahydropteroyltri-L-glutamate(4-) <=> 5 H(+) + selenohomocysteine + 5-methyltetrahydropteroyltri-L-glutamate(4-) in the intracellular. 5-methyltetrahydropteroyltri-L-glutamate:L-selenohomocysteine Se-methyltransferase (EC 2.1.1.13, 2.1.1.14), encoded by metE [SerAS9_0198] or SERAS9_RS04965 [SerAS9_0969] or SERAS9_RS16170 [SerAS9_3242] or metH [SerAS9_4592].
- H2O + Se-methyl-L-selenocysteine zwitterion <=> NH4(+) + pyruvate + methylselenol in the intracellular. Se-methyl-L-selenocysteine methaneselenol-lyase (deaminating; pyruvate-forming) (EC 4.4.1.16), encoded by sufS [SerAS9_2125] or SERAS9_RS12410 [SerAS9_2475].
- 2 H2O + 2 NADP(+) + methylselenol <=> 2 H(+) + Methylselenic acid + 2 NADPH in the intracellular. methaneselenol:NADP+ oxidoreductase (EC 1.8.1.9), encoded by trxB [SerAS9_1661].

Genes: trxB, selD, SERAS9_RS03735, metG, metB, sufS, SERAS9_RS12410, cysD, cysN, selA, SERAS9_RS22380, SERAS9_RS11145, SERAS9_RS14405, metC, metE, SERAS9_RS04965, SERAS9_RS16170, metH